Pathway: Bacterial chemotaxis - Proteus sp. CD3
KEGG pathway prot02030
Organism: Proteus sp. CD3 (Prokaryotes > Bacteria > Enterobacteria > Proteus)
Genes are placed on KEGG's reference pathway by orthology. The organism may not use every step.
Class: Cellular Processes > Cell motility

[Interactions and regulation (reference wiring, genes placed by orthology)]
* BTA34_09945 [cheA] activates BTA34_09915 [cheY] and BTA34_09920 [cheB] by phosphorylation.
* BTA34_09920 [cheB] activates and inhibits BTA34_11520 [mcp] group (BTA34_11520 [mcp], BTA34_06240 [tsr], BTA34_09935 [tsr], BTA34_13735 [tsr], BTA34_15350 [tsr], BTA34_15355 [tsr], BTA34_11340 [tar], BTA34_09930 [tap]) and BTA34_15360 [aer] by demethylation.
* BTA34_15360 [aer] activates the complex of BTA34_09940 [cheW] + BTA34_09945 [cheA].
* BTA34_11520 [mcp] group activates the complex of BTA34_09940 [cheW] + BTA34_09945 [cheA].
* BTA34_09915 [cheY] acts indirectly on the complex of BTA34_09795 [fliN] + BTA34_09790 [fliM] + BTA34_09760 [fliG].
* The complex of BTA34_09795 [fliN] + BTA34_09790 [fliM] + BTA34_09760 [fliG] acts indirectly on the complex of BTA34_09955 [motA] + motB.
* BTA34_09925 [cheR] activates and inhibits BTA34_11520 [mcp] group and BTA34_15360 [aer] by methylation.
* BTA34_09910 [cheZ] inhibits BTA34_09915 [cheY] by dephosphorylation.
* BTA34_09795 [fliN] inhibits BTA34_09915 [cheY] by dephosphorylation.
* D-Ribose activates BTA34_02130 [rbsB].
* Dipeptide activates BTA34_15540 [dppA].
* BTA34_15540 [dppA] activates BTA34_09930 [tap].
* BTA34_09930 [tap] activates the complex of BTA34_09940 [cheW] + BTA34_09945 [cheA].
* Serine activates BTA34_06240 [tsr] group (BTA34_06240 [tsr], BTA34_09935 [tsr], BTA34_13735 [tsr], BTA34_15350 [tsr], BTA34_15355 [tsr]).
* BTA34_06240 [tsr] group activates the complex of BTA34_09940 [cheW] + BTA34_09945 [cheA].
* L-Aspartate activates BTA34_11340 [tar].
* BTA34_11340 [tar] activates the complex of BTA34_09940 [cheW] + BTA34_09945 [cheA].

[Genes]
* BTA34_11520: methyl-accepting chemotaxis protein [K03406]
* BTA34_06240: chemotaxis protein [K05874]
* BTA34_09935: methyl-accepting chemotaxis protein II [K05874]
* BTA34_13735: chemotaxis protein [K05874]
* BTA34_15350: methyl-accepting chemotaxis protein [K05874]
* BTA34_15355: methyl-accepting chemotaxis protein [K05874]
* BTA34_11340: methyl-accepting chemotaxis protein [K05875]
* BTA34_09930: chemotaxis protein [K05877]
* BTA34_15360: hypothetical protein [K03776]
* BTA34_02130: D-ribose ABC transporter substrate-binding protein RbsB [K10439]
* BTA34_15540: ABC transporter substrate-binding protein [K12368]
* BTA34_09945: chemotaxis protein CheA [K03407; EC 2.7.13.3]
* BTA34_09940: chemotaxis protein CheW [K03408]
* BTA34_09915: two-component system response regulator [K03413]
* BTA34_09910: protein phosphatase CheZ [K03414]
* BTA34_09920: chemotaxis response regulator protein-glutamate methylesterase [K03412; EC 3.1.1.61, 3.5.1.44]
* BTA34_09925: chemotaxis protein-glutamate O-methyltransferase [K00575; EC 2.1.1.80]
* BTA34_09760: flagellar motor switch protein FliG [K02410]
* BTA34_09790: flagellar motor switch protein FliM [K02416]
* BTA34_09795: flagellar motor switch protein FliN [K02417]
* BTA34_09955: flagellar motor stator protein MotA [K02556]
* motB (BTA34_09950): flagellar motor protein MotB [K02557]
